Pathway: Synaptic vesicle cycle - Mirounga angustirostris (Northern elephant seal)
KEGG pathway mano04721
Organism: Mirounga angustirostris (Northern elephant seal) (Eukaryotes > Animals > Mammals > Carnivora)
Genes are placed on KEGG's reference pathway by orthology. The organism may not use every step.
Only part of this genome's gene assignments is listed here.
Class: Organismal Systems > Nervous system

[Interactions and regulation (reference wiring, genes placed by orthology)]
- CLTB/CLTCL1/CLTC binds AP2A1 group (AP2A1, AP2A2, AP2M1, AP2S1).
- VAMP2 binds STX1A.
- STX1A binds SNAP25.
- Calcium cation binds SYT1.
- STX1A binds VAMP2.

[Genes]
- DNM3 (123846994): dynamin 1/3 [K01528; EC 3.6.5.5]
- DNM1 (123850037): dynamin 1/3 [K01528; EC 3.6.5.5]
- ATP6V1H (123859069): V-type H+-transporting ATPase subunit H [K02144]
- ATP6V1A (123862835): V-type H+-transporting ATPase subunit A [K02145; EC 7.1.2.2]
- 123853305: V-type H+-transporting ATPase subunit d [K02146]
- ATP6V0D1 (123855356): V-type H+-transporting ATPase subunit d [K02146]
- ATP6V0D2 (123858928): V-type H+-transporting ATPase subunit d [K02146]
- ATP6V1B2 (123848003): V-type H+-transporting ATPase subunit B [K02147]
- ATP6V1B1 (123851189): V-type H+-transporting ATPase subunit B [K02147]
- ATP6V1C2 (123850826): V-type H+-transporting ATPase subunit C [K02148]
- ATP6V1C1 (123858825): V-type H+-transporting ATPase subunit C [K02148]
- ATP6V1D (123861708): V-type H+-transporting ATPase subunit D [K02149]
- ATP6V1E1 (123844101): V-type H+-transporting ATPase subunit E [K02150]
- ATP6V1E2 (123850517): V-type H+-transporting ATPase subunit E [K02150]
- 123862422: V-type H+-transporting ATPase subunit E [K02150]
- ATP6V1F (123835330): V-type H+-transporting ATPase subunit F [K02151]
- ATP6V1G3 (123845359): V-type H+-transporting ATPase subunit G [K02152]
- ATP6V1G1 (123849935): V-type H+-transporting ATPase subunit G [K02152]
- 123856617: V-type H+-transporting ATPase subunit G [K02152]
- ATP6V0E2 (123835191): V-type H+-transporting ATPase subunit e [K02153]
- 123855802: V-type H+-transporting ATPase subunit e [K02153]
- ATP6V0E1 (123861759): V-type H+-transporting ATPase subunit e [K02153]
- ATP6V0A4 (123836097): V-type H+-transporting ATPase subunit a [K02154]
- ATP6V0A2 (123853147): V-type H+-transporting ATPase subunit a [K02154]
- ATP6V0A1 (123853985): V-type H+-transporting ATPase subunit a [K02154]
- TCIRG1 (123856877): V-type H+-transporting ATPase subunit a [K02154]
- ATP6V0C (123844373): V-type H+-transporting ATPase 16kDa proteolipid subunit [K02155]
- ATP6V0B (123859700): V-type H+-transporting ATPase 21kDa proteolipid subunit [K03661]
- CACNA1A (123834035): voltage-dependent calcium channel P/Q type alpha-1A [K04344]
- STX1A (123844735): syntaxin 1A [K04560]
- CLTB (123861549): clathrin light chain B [K04645]
- CLTCL1 (123852793): clathrin heavy chain [K04646]
- CLTC (123854198): clathrin heavy chain [K04646]
- CACNA1B (123850199): voltage-dependent calcium channel N type alpha-1B [K04849]
- SLC6A2 (123855457): solute carrier family 6 (neurotransmitter transporter, noradrenalin) member 2 [K05035]
- SLC6A3 (123853692): solute carrier family 6 (neurotransmitter transporter, dopamine) member 3 [K05036]
- SLC6A4 (123854358): solute carrier family 6 (neurotransmitter transporter, serotonin) member 4 [K05037]
- SLC6A5 (123858018): solute carrier family 6 (neurotransmitter transporter, glycine) member 5/9 [K05038]
- SLC6A9 (123859697): solute carrier family 6 (neurotransmitter transporter, glycine) member 5/9 [K05038]
- SLC6A12 (123844072): solute carrier family 6 (neurotransmitter transporter, betaine/GABA) member 12 [K05045]
- SLC6A13 (123844073): solute carrier family 6 (neurotransmitter transporter, GABA) member 13 [K05046]
- SLC1A2 (123857234): solute carrier family 1 (glial high affinity glutamate transporter), member 2 [K05613]
- SLC1A3 (123833747): solute carrier family 1 (glial high affinity glutamate transporter), member 3 [K05614]
- SLC1A6 (123833998): solute carrier family 1 (high affinity glutamate/aspartate transporter), member 6 [K05617]
- SLC1A7 (123859596): solute carrier family 1 (glutamate transporter), member 7 [K05618]
- RAB3A (123833931): Ras-related protein Rab-3A [K07882]
- SLC18A2 (123846889): MFS transporter, DHA1 family, solute carrier family 18 (vesicular amine transporter), member A1/2 [K08155]
- SLC18A1 (123847426): MFS transporter, DHA1 family, solute carrier family 18 (vesicular amine transporter), member A1/2 [K08155]
- AP2A1 (123855878): AP-2 complex subunit alpha [K11824]
- AP2A2 (123857916): AP-2 complex subunit alpha [K11824]
- AP2M1 (123863566): AP-2 complex subunit mu-1 [K11826]
- AP2S1 (123855797): AP-2 complex subunit sigma-1 [K11827]
- SLC17A8 (123843385): MFS transporter, ACS family, solute carrier family 17 (sodium-dependent inorganic phosphate cotransporter), member 6/7/8 [K12302]
- SLC17A7 (123855062): MFS transporter, ACS family, solute carrier family 17 (sodium-dependent inorganic phosphate cotransporter), member 6/7/8 [K12302]
- SLC17A6 (123856452): MFS transporter, ACS family, solute carrier family 17 (sodium-dependent inorganic phosphate cotransporter), member 6/7/8 [K12302]
- VAMP2 (123853609): vesicle-associated membrane protein 2 [K13504]
- SLC18A3 (123845507): MFS transporter, DHA1 family, solute carrier family 18 (vesicular acetylcholine transporter), member A3 [K14636]
- SLC32A1 (123850622): solute carrier family 32 (vesicular inhibitory amino acid transporter) [K15015]
- SYT1 (123843472): synaptotagmin-1 [K15290]
- UNC13A (123834820): protein unc-13 A/B/C [K15293]
- UNC13B (123849754): protein unc-13 A/B/C [K15293]
- UNC13C (123861191): protein unc-13 A/B/C [K15293]
- CPLX1 (123849010): complexin-1/2 [K15294]
- CPLX2 (123861624): complexin-1/2 [K15294]
- SNAP25 (123850569): synaptosomal-associated protein 25 [K18211]
- DNM2 (123863058): dynamin 2 [K23484; EC 3.6.5.5]
